A KEGG organism pathway
Organism: Jejuibacter calystegiae (Prokaryotes > Bacteria > Enterobacteria > Jejuibacter)
Genes are placed on KEGG's reference pathway by orthology. The organism may not use every step.

[Reaction sequence 1]
Step 1: Malonyl-[acyl-carrier protein] => Malonyl-[acp] methyl ester. S-Adenosyl-L-methionine + Malonyl-[acyl-carrier protein] <=> S-Adenosyl-L-homocysteine + Malonyl-[acp] methyl ester (R09543, EC 2.1.1.197). Catalysed by malonyl-CoA O-methyltransferase: bioC (FEM41_13755).
Step 2: Malonyl-[acp] methyl ester => 3-Ketoglutaryl-[acp] methyl ester. Malonyl-[acp] methyl ester + Malonyl-[acyl-carrier protein] <=> 3-Ketoglutaryl-[acp] methyl ester + CO2 + Acyl-carrier protein (R10115, EC 2.3.1.179, 2.3.1.41). Catalysed by 3-oxoacyl-[acyl-carrier-protein] synthase I: FEM41_15335, fabB (FEM41_22565); 3-oxoacyl-[acyl-carrier-protein] synthase II: FEM41_10090, FEM41_10100, FEM41_11910, FEM41_15350, fabF (FEM41_15525).
Step 3: 3-Ketoglutaryl-[acp] methyl ester => 3-Hydroxyglutaryl-[acp] methyl ester. 3-Ketoglutaryl-[acp] methyl ester + NADPH + H+ <=> 3-Hydroxyglutaryl-[acp] methyl ester + NADP+ (R10116, EC 1.1.1.100). Catalysed by 3-oxoacyl-[acyl-carrier protein] reductase: fabG (FEM41_05185), FEM41_10115, FEM41_10685, FEM41_15040, fabG (FEM41_15345), fabG (FEM41_15515), FEM41_18090.
Step 4: 3-Hydroxyglutaryl-[acp] methyl ester => Enoylglutaryl-[acp] methyl ester. 3-Hydroxyglutaryl-[acp] methyl ester <=> Enoylglutaryl-[acp] methyl ester + H2O (R10117, EC 4.2.1.59). Catalysed by 3-hydroxyacyl-[acyl-carrier-protein] dehydratase: fabZ (FEM41_10055).
Step 5: Enoylglutaryl-[acp] methyl ester => Glutaryl-[acp] methyl ester. Enoylglutaryl-[acp] methyl ester + NADPH + H+ <=> Glutaryl-[acp] methyl ester + NADP+ (R10118, EC 1.3.1.10). Catalysed by enoyl-[acyl-carrier protein] reductase I: fabI (FEM41_18860).
Step 6: Glutaryl-[acp] methyl ester => 3-Ketopimeloyl-[acp] methyl ester. Glutaryl-[acp] methyl ester + Malonyl-[acyl-carrier protein] <=> 3-Ketopimeloyl-[acp] methyl ester + CO2 + Acyl-carrier protein (R10119, EC 2.3.1.179, 2.3.1.41). Catalysed by 3-oxoacyl-[acyl-carrier-protein] synthase I: FEM41_15335, fabB; 3-oxoacyl-[acyl-carrier-protein] synthase II: FEM41_10090, FEM41_10100, FEM41_11910, FEM41_15350, fabF.
Step 7: 3-Ketopimeloyl-[acp] methyl ester => 3-Hydroxypimeloyl-[acp] methyl ester. 3-Ketopimeloyl-[acp] methyl ester + NADPH + H+ <=> 3-Hydroxypimeloyl-[acp] methyl ester + NADP+ (R10120, EC 1.1.1.100). Catalysed by 3-oxoacyl-[acyl-carrier protein] reductase: fabG, FEM41_10115, FEM41_10685, FEM41_15040, FEM41_18090.
Step 8: 3-Hydroxypimeloyl-[acp] methyl ester => Enoylpimeloyl-[acp] methyl ester. 3-Hydroxypimeloyl-[acp] methyl ester <=> Enoylpimeloyl-[acp] methyl ester + H2O (R10121, EC 4.2.1.59). Catalysed by 3-hydroxyacyl-[acyl-carrier-protein] dehydratase: fabZ.
Step 9: Enoylpimeloyl-[acp] methyl ester => Pimeloyl-[acyl-carrier protein] methyl ester. Enoylpimeloyl-[acp] methyl ester + NADPH + H+ <=> Pimeloyl-[acyl-carrier protein] methyl ester + NADP+ (R10122, EC 1.3.1.10). Catalysed by enoyl-[acyl-carrier protein] reductase I: fabI.
Step 10: Pimeloyl-[acyl-carrier protein] methyl ester => Pimeloyl-[acyl-carrier protein]. Pimeloyl-[acyl-carrier protein] methyl ester + H2O <=> Pimeloyl-[acyl-carrier protein] + Methanol (R09725, EC 3.1.1.85). Catalysed by pimeloyl-[acyl-carrier protein] methyl ester esterase: bioH (FEM41_03760).

[Reaction sequence 2]
Step 1: Pimeloyl-[acyl-carrier protein] => 8-Amino-7-oxononanoate. Pimeloyl-[acyl-carrier protein] + L-Alanine <=> 8-Amino-7-oxononanoate + Acyl-carrier protein + CO2 (R10124, EC 2.3.1.47). Catalysed by 8-amino-7-oxononanoate synthase: bioF (FEM41_13750).
Step 2: New starting compound: Pimeloyl-CoA => 8-Amino-7-oxononanoate. Pimeloyl-CoA + L-Alanine <=> 8-Amino-7-oxononanoate + CoA + CO2 (R03210, EC 2.3.1.47). Catalysed by 8-amino-7-oxononanoate synthase: bioF.
Step 3: 8-Amino-7-oxononanoate => 7,8-Diaminononanoate. S-Adenosyl-L-methionine + 8-Amino-7-oxononanoate <=> S-Adenosyl-4-methylthio-2-oxobutanoate + 7,8-Diaminononanoate (R03231, EC 2.6.1.62). Catalysed by adenosylmethionine---8-amino-7-oxononanoate aminotransferase: bioA (FEM41_13740).
Step 4: 7,8-Diaminononanoate => Dethiobiotin. ATP + 7,8-Diaminononanoate + CO2 <=> ADP + Orthophosphate + Dethiobiotin (R03182, EC 6.3.3.3). Catalysed by dethiobiotin synthetase: bioD (FEM41_13760), bioD (FEM41_16945).
Step 5: Dethiobiotin => Biotin. Dethiobiotin + Sulfur donor + 2 S-Adenosyl-L-methionine + 2 e- + 2 H+ <=> Biotin + 2 L-Methionine + 2 5'-Deoxyadenosine (R01078, EC 2.8.1.6). Catalysed by biotin synthase: bioB (FEM41_13745).

[Further reactions]
8-Amino-7-(carboxyamino)nonanoate => Dethiobiotin. 8-Amino-7-(carboxyamino)nonanoate + ATP <=> Dethiobiotin + ADP + Orthophosphate (R12934, EC 6.3.3.3). Catalysed by dethiobiotin synthetase: bioD.
Biotin => Biotinyl-5'-AMP. ATP + Biotin <=> Diphosphate + Biotinyl-5'-AMP (R01074, EC 6.3.4.15). Catalysed by BirA family transcriptional regulator, biotin operon repressor / biotin---[acetyl-CoA-carboxylase] ligase: birA (FEM41_06915).
Biotinyl-5'-AMP => Holo-[carboxylase]. Biotinyl-5'-AMP + Apo-[carboxylase] <=> AMP + Holo-[carboxylase] (R05145, EC 6.3.4.15). Catalysed by BirA family transcriptional regulator, biotin operon repressor / biotin---[acetyl-CoA-carboxylase] ligase: birA.
Biotin sulfoxide => Biotin. Biotin sulfoxide + NADPH + H+ <=> Biotin + NADP+ + H2O (R10127, EC 1.-.-.-). Catalysed by biotin/methionine sulfoxide reductase: FEM41_04415.

Name of this pathway: Biotin metabolism - Jejuibacter calystegiae
KEGG pathway izh00780
Class: Metabolism > Metabolism of cofactors and vitamins

[Modules complete in this genome]
Biotin biosynthesis, pimeloyl-ACP/CoA => biotin (M00123)
Pimeloyl-ACP biosynthesis, BioC-BioH pathway, malonyl-ACP => pimeloyl-ACP (M00572)
